tRNA maturation pathway
Heterocephalus glaber, Rat Genome Database Pathway Ontology annotations

Processing of the initial tRNA transcript, including splicing of intron-containing pre-tRNAs and multiple modifications to produce the mature tRNA molecule that is exported to the cytoplasm.

Identifier: PW:0001573
Parent terms: is a RNA maturation pathway; part of RNA polymerase III transcription pathway
Evidence codes: ISO sequence orthology

Genes annotated directly (19):
- Clp1 (cleavage factor polyribonucleotide kinase subunit 1): ISO PMID:25071838
- Elac1 (elaC ribonuclease Z 1): ISO PMID:21572561
- Elac2 (elaC ribonuclease Z 2): ISO PMID:21572561
- Pop1 (POP1 ribonuclease P/MRP subunit): ISO PMID:19931535
- Pop4 (POP4 ribonuclease P/MRP subunit): ISO PMID:19931535
- Pop5 (POP5 ribonuclease P/MRP subunit): ISO PMID:19931535
- Pop7 (POP7 ribonuclease P/MRP subunit): ISO PMID:19931535
- Rpp14 (ribonuclease P/MRP subunit p14): ISO PMID:19931535
- Rpp21 (ribonuclease P subunit p21): ISO PMID:19931535
- Rpp25 (ribonuclease P/MRP subunit p25): ISO PMID:19931535
- Rpp30 (ribonuclease P/MRP subunit p30): ISO PMID:19931535
- Rpp38 (ribonuclease P/MRP subunit p38): ISO PMID:19931535
- Rpp40 (ribonuclease P/MRP subunit p40): ISO PMID:19931535
- Rtcb (RNA 2',3'-cyclic phosphate and 5'-OH ligase): ISO PMID:25071838
- Ssb (small RNA binding exonuclease protection factor La): ISO PMID:21572561
- Tsen15 (tRNA splicing endonuclease subunit 15): ISO PMID:25071838
- Tsen2 (tRNA splicing endonuclease subunit 2): ISO PMID:25071838
- Tsen34 (tRNA splicing endonuclease subunit 34): ISO PMID:25071838
- Tsen54 (tRNA splicing endonuclease subunit 54): ISO PMID:25071838
